Organism: Probosciger aterrimus. Proteins placed by automatic annotation (unreviewed entries).

Sub-pathway: UDP-alpha-D-glucuronate from UDP-alpha-D-glucose
Step 1 of 1: UDP-glucose 6-dehydrogenase (EC 1.1.1.22). Genes: Ugdh (PROATE_R11074, A0A7K5FCZ5)
  UDP-alpha-D-glucose + 2 NAD(+) + H2O = UDP-alpha-D-glucuronate + 2 NADH + 3 H(+) [RHEA:23596]

Pathway: UDP-alpha-D-glucuronate biosynthesis (nucleotide-sugar biosynthesis) in Probosciger aterrimus.
